Propanoate degradation in Magnetospirillum aberrantis SpK

Class: Organic acid metabolism. Proteins placed by automatic annotation (unreviewed entries).

Member: aconitate hydratase (EC 4.2.1.3); 2-methylisocitrate dehydratase (EC 4.2.1.99). Genes: acnB (G4223_05210, A0A7C9UTD8)
  citrate = D-threo-isocitrate [RHEA:10336]
  (2S,3R)-3-hydroxybutane-1,2,3-tricarboxylate = 2-methyl-cis-aconitate + H2O [RHEA:17941]
